Organism: Hydrogenovibrio crunogenus. Proteins placed by automatic annotation (unreviewed entries).

Sub-pathway: L-serine from 3-phospho-D-glycerate
Step 1 of 3: phosphoglycerate dehydrogenase (EC 1.1.1.95); 2-oxoglutarate reductase (EC 1.1.1.399). Genes: serA (GHNINEIG_00664, A0A4P7P076)
  (2R)-3-phosphoglycerate + NAD(+) = 3-phosphooxypyruvate + NADH + H(+) [RHEA:12641]
  (R)-2-hydroxyglutarate + NAD(+) = 2-oxoglutarate + NADH + H(+) [RHEA:49612]
Step 2 of 3: phosphoserine transaminase (EC 2.6.1.52). Genes: serC (GHNINEIG_01267, A0A4P7P016)
  O-phospho-L-serine + 2-oxoglutarate = 3-phosphooxypyruvate + L-glutamate [RHEA:14329]
  4-(phosphooxy)-L-threonine + 2-oxoglutarate = (R)-3-hydroxy-2-oxo-4-phosphooxybutanoate + L-glutamate [RHEA:16573]
Step 3 of 3: phosphoserine phosphatase (EC 3.1.3.3). Genes: serB (GHNINEIG_01713, A0A4P7P2U6)
  O-phospho-D-serine + H2O = D-serine + phosphate [RHEA:24873]
  O-phospho-L-serine + H2O = L-serine + phosphate [RHEA:21208]

Pathway: L-serine biosynthesis (amino-acid biosynthesis) in Hydrogenovibrio crunogenus.
